A KEGG organism pathway
Organism: Aminobacter aminovorans (Prokaryotes > Bacteria > Alphaproteobacteria > Aminobacter)
Projected from a reference pathway through KEGG orthologs, so not all of it need apply to this organism.

## Reaction sequence 1
Step 1: D-Glucose 1-phosphate => dTDP-glucose. dTTP + D-Glucose 1-phosphate <=> Diphosphate + dTDP-glucose (R02328, EC 2.7.7.24). Catalysed by glucose-1-phosphate thymidylyltransferase: AA2016_1288.
Step 2: dTDP-glucose => dTDP-4-oxo-6-deoxy-D-glucose. dTDP-glucose <=> dTDP-4-oxo-6-deoxy-D-glucose + H2O (R06513, EC 4.2.1.46). Catalysed by dTDP-glucose 4,6-dehydratase: AA2016_1290.
Step 3: dTDP-4-oxo-6-deoxy-D-glucose <=> dTDP-4-dehydro-beta-L-rhamnose (R06514, EC 5.1.3.13). Catalysed by dTDP-4-dehydrorhamnose 3,5-epimerase: AA2016_0549, AA2016_1289.
Step 4: dTDP-4-dehydro-beta-L-rhamnose => dTDP-L-rhamnose. dTDP-L-rhamnose + NADP+ <=> dTDP-4-dehydro-beta-L-rhamnose + NADPH + H+ (R02777, EC 1.1.1.133). Catalysed by dTDP-4-dehydrorhamnose reductase: AA2016_1291.

## Further reactions
D-Glucose 1-phosphate <=> D-Glucose 6-phosphate (R08639, EC 5.4.2.2). Catalysed by phosphoglucomutase: AA2016_4740; phosphomannomutase / phosphoglucomutase: AA2016_4731.
1D-myo-Inositol 3-phosphate => myo-Inositol. 1D-myo-Inositol 3-phosphate + H2O <=> myo-Inositol + Orthophosphate (R01187, EC 3.1.3.25). Catalysed by myo-inositol-1(or 4)-monophosphatase: AA2016_1417, AA2016_1634, AA2016_1636, AA2016_4196.
myo-Inositol => 2,4,6/3,5-Pentahydroxycyclohexanone. myo-Inositol + NAD+ <=> 2,4,6/3,5-Pentahydroxycyclohexanone + NADH + H+ (R01183, EC 1.1.1.18). Catalysed by myo-inositol 2-dehydrogenase / D-chiro-inositol 1-dehydrogenase: AA2016_2143.
D-Glucose => D-Glucose 6-phosphate. ATP + D-Glucose <=> ADP + D-Glucose 6-phosphate (R00299, EC 2.7.1.2). Catalysed by glucokinase: AA2016_0697.

Name of this pathway: Streptomycin biosynthesis - Aminobacter aminovorans
KEGG pathway aak00521
Class: Metabolism > Biosynthesis of other secondary metabolites

## Modules complete in this genome
dTDP-L-Rha biosynthesis, Glc-1P => dTDP-L-Rha (M00793)
